Organism: Rubinisphaera italica. Proteins placed by automatic annotation (unreviewed entries).

Sub-pathway: 2-oxobutanoate from pyruvate
Step 1 of 3: (R)-citramalate synthase (EC 2.3.3.21). Genes: leuA_1 (Pan54_18170, A0A5C5XFE7)
  pyruvate + acetyl-CoA + H2O = (3R)-citramalate + CoA + H(+) [RHEA:19045]

Sub-pathway: L-isoleucine from 2-oxobutanoate
Step 1 of 4: acetolactate synthase (EC 2.2.1.6). Genes: ilvH (Pan54_10650, A0A5C5XD84), ilvB (Pan54_38210, A0A5C5XJ75)
  2 pyruvate + H(+) = (2S)-2-acetolactate + CO2 [RHEA:25249]
Step 2 of 4: ketol-acid reductoisomerase (NADP(+)) (EC 1.1.1.86); ketol-acid reductoisomerase [NAD(P)(+)] (EC 1.1.1.383). Genes: ilvC (Pan54_10660, A0A5C5XEK8)
  (2R)-2,3-dihydroxy-3-methylbutanoate + NADP(+) = (2S)-2-acetolactate + NADPH + H(+) [RHEA:22068]
  (2R,3R)-2,3-dihydroxy-3-methylpentanoate + NADP(+) = (S)-2-ethyl-2-hydroxy-3-oxobutanoate + NADPH + H(+) [RHEA:13493]
Step 3 of 4: dihydroxy-acid dehydratase (EC 4.2.1.9). Genes: ilvD_1 (Pan54_09680, A0A5C5XBW9)
  (2R)-2,3-dihydroxy-3-methylbutanoate = 3-methyl-2-oxobutanoate + H2O [RHEA:24809]
  (2R,3R)-2,3-dihydroxy-3-methylpentanoate = (S)-3-methyl-2-oxopentanoate + H2O [RHEA:27694]
Step 3 of 4: dihydroxy-acid dehydratase (EC 4.2.1.9). Genes: ilvD_2 (Pan54_34370, A0A5C5XLU0)
  (2R,3R)-2,3-dihydroxy-3-methylpentanoate = (S)-3-methyl-2-oxopentanoate + H2O [RHEA:27694]
  (2R)-2,3-dihydroxy-3-methylbutanoate = 3-methyl-2-oxobutanoate + H2O [RHEA:24809]
Step 4 of 4: branched-chain-amino-acid transaminase (EC 2.6.1.42). Genes: ilvE_2 (Pan54_37240, A0A5C5XKR0)
  L-valine + 2-oxoglutarate = 3-methyl-2-oxobutanoate + L-glutamate [RHEA:24813]
  L-leucine + 2-oxoglutarate = 4-methyl-2-oxopentanoate + L-glutamate [RHEA:18321]
  L-isoleucine + 2-oxoglutarate = (S)-3-methyl-2-oxopentanoate + L-glutamate [RHEA:24801]

Pathway: L-isoleucine biosynthesis (amino-acid biosynthesis) in Rubinisphaera italica.
